# Lysine biosynthesis - Halapricum salinum
KEGG pathway hsn00300
Organism: Halapricum salinum (Prokaryotes > Archaea > Methanobacteriota > Halapricum)
Genes are placed on KEGG's reference pathway by orthology. The organism may not use every step.
Class: Metabolism > Amino acid metabolism

## Lysine biosynthesis, succinyl-DAP pathway, aspartate => lysine (module M00016, partly present)
(1) L-Aspartate => 4-Phospho-L-aspartate. ATP + L-Aspartate <=> ADP + 4-Phospho-L-aspartate (R00480, EC 2.7.2.4). Catalysed by aspartate kinase: DV733_06980.
(2) 4-Phospho-L-aspartate => L-Aspartate 4-semialdehyde. L-Aspartate 4-semialdehyde + Orthophosphate + NADP+ <=> 4-Phospho-L-aspartate + NADPH + H+ (R02291, EC 1.2.1.11). Catalysed by aspartate-semialdehyde dehydrogenase: asd (DV733_14930).
(3) L-Aspartate 4-semialdehyde => (2S,4S)-4-Hydroxy-2,3,4,5-tetrahydrodipicolinate. L-Aspartate 4-semialdehyde + Pyruvate <=> (2S,4S)-4-Hydroxy-2,3,4,5-tetrahydrodipicolinate + H2O (R10147, EC 4.3.3.7). Catalysed by 4-hydroxy-tetrahydrodipicolinate synthase: DV733_02025.
(4) (2S,4S)-4-Hydroxy-2,3,4,5-tetrahydrodipicolinate => 2,3,4,5-Tetrahydrodipicolinate. 2,3,4,5-Tetrahydrodipicolinate + NAD+ + H2O <=> (2S,4S)-4-Hydroxy-2,3,4,5-tetrahydrodipicolinate + NADH + H+ (R04198, EC 1.17.1.8). Catalysed by 4-hydroxy-tetrahydrodipicolinate reductase: dapB (DV733_02020). Alternatively: 2,3,4,5-Tetrahydrodipicolinate + NADP+ + H2O <=> (2S,4S)-4-Hydroxy-2,3,4,5-tetrahydrodipicolinate + NADPH + H+ (R04199, EC 1.17.1.8). Catalysed by 4-hydroxy-tetrahydrodipicolinate reductase: dapB.
(5) 2,3,4,5-Tetrahydrodipicolinate => N-Succinyl-2-L-amino-6-oxoheptanedioate. Succinyl-CoA + 2,3,4,5-Tetrahydrodipicolinate + H2O <=> CoA + N-Succinyl-2-L-amino-6-oxoheptanedioate (R04365, EC 2.3.1.117). Catalysed by 2,3,4,5-tetrahydropyridine-2,6-dicarboxylate N-succinyltransferase: DV733_02015.
(6) N-Succinyl-2-L-amino-6-oxoheptanedioate <=> N-Succinyl-LL-2,6-diaminoheptanedioate. Reaction R04475. No gene is listed for this step.
(7) N-Succinyl-LL-2,6-diaminoheptanedioate => LL-2,6-Diaminoheptanedioate. N-Succinyl-LL-2,6-diaminoheptanedioate + H2O <=> Succinate + LL-2,6-Diaminoheptanedioate (R02734, EC 3.5.1.18). Catalysed by succinyl-diaminopimelate desuccinylase: DV733_01995.
(8) LL-2,6-Diaminoheptanedioate <=> meso-2,6-Diaminoheptanedioate (R02735, EC 5.1.1.7). Catalysed by diaminopimelate epimerase: dapF (DV733_02000).
(9) meso-2,6-Diaminoheptanedioate => L-Lysine. meso-2,6-Diaminoheptanedioate <=> L-Lysine + CO2 (R00451, EC 4.1.1.20). Catalysed by diaminopimelate decarboxylase: lysA (DV733_02005).

## Lysine biosynthesis, mediated by LysW, 2-aminoadipate => lysine (module M00031, partly present)
(1) L-2-Aminoadipate => LysW-gamma-L-alpha-aminoadipate. Reaction R09775. No gene is listed for this step.
(2) LysW-gamma-L-alpha-aminoadipate => LysW-gamma-L-alpha-aminoadipyl 6-phosphate. LysW-gamma-L-alpha-aminoadipate + ATP <=> LysW-gamma-L-alpha-aminoadipyl 6-phosphate + ADP (R09776, EC 2.7.2.17). Catalysed by [amino group carrier protein]-L-2-aminoadipate/L-glutamate 6-kinase: DV733_03385.
(3) LysW-gamma-L-alpha-aminoadipyl 6-phosphate => LysW-gamma-L-alpha-aminoadipate 6-semialdehyde. LysW-gamma-L-alpha-aminoadipyl 6-phosphate + NADPH + H+ <=> LysW-gamma-L-alpha-aminoadipate 6-semialdehyde + NADP+ + Orthophosphate (R09777, EC 1.2.1.103). Catalysed by [amino group carrier protein]-6-phospho-L-2-aminoadipate/5-phospho-L-glutamate reductase: DV733_03390.
(4) LysW-gamma-L-alpha-aminoadipate 6-semialdehyde => LysW-gamma-L-lysine. LysW-gamma-L-alpha-aminoadipate 6-semialdehyde + L-Glutamate <=> LysW-gamma-L-lysine + 2-Oxoglutarate (R09778, EC 2.6.1.118). Catalysed by [amino-group carrier protein]-gamma-(L-lysyl/L-ornithyl)-L-glutamate aminotransferase: DV733_03380.
(5) LysW-gamma-L-lysine => L-Lysine. LysW-gamma-L-lysine + H2O <=> L-Lysine + alpha-Aminoadipate carrier protein LysW (R09779, EC 3.5.1.130). Catalysed by [amino group carrier protein]-lysine/ornithine hydrolase: DV733_03375.

## Further reactions
- L-Homoserine <=> L-Aspartate 4-semialdehyde. L-Homoserine + NAD+ <=> L-Aspartate 4-semialdehyde + NADH + H+ (R01773, EC 1.1.1.3). Catalysed by homoserine dehydrogenase: DV733_04035.
- L-Homoserine <=> L-Aspartate 4-semialdehyde. L-Homoserine + NADP+ <=> L-Aspartate 4-semialdehyde + NADPH + H+ (R01775, EC 1.1.1.3). Catalysed by homoserine dehydrogenase: DV733_04035.

## Other genes on the map
- lysW (DV733_10400): lysine biosynthesis protein LysW [K05826]
- lysW (DV733_03400): lysine biosynthesis protein LysW [K05826]
